A KEGG organism pathway
Organism: Leminorella grimontii (Prokaryotes > Bacteria > Enterobacteria > Leminorella)
Derived from the reference map by orthology, which does not show that the pathway is active here.
Only part of this genome's gene assignments is listed here.

[Reactions]
* Chorismate <=> Isochorismate (R01717, EC 5.4.4.2). Catalysed by menaquinone-specific isochorismate synthase: menF (V8L73_06920).

This pathway is Biosynthesis of siderophore group nonribosomal peptides - Leminorella grimontii.
KEGG pathway lgb01053
Class: Metabolism > Metabolism of terpenoids and polyketides
